LIN54
Organism: Homo sapiens
Evidence: text mining, prediction, high-throughput screens or automatic expansion of pathway diagrams; not curated as such by hand
Identifier: Q6MZP7
Protein name: Protein lin-54 homolog

Text-mined or predicted regulation:
- Transcription factors without a cited paper, each regulates transcription of LIN54: CEBPA, ETS1, FOXA1, FOXP1, GATA2, GATA3, HNF4A, MITF, RUNX1, STAT1, TAL1 [PAZAR, DoRothEA confidence D]; CTCF [ARACNe-GTEx, PAZAR, DoRothEA confidence D]; E2F1 [ENCODE-proximal, HOCOMOCO, PAZAR, DoRothEA confidence C]; FOXK2, KMT2A, SOX9, SREBF1, TGIF2 [ReMap, DoRothEA confidence D]